L-methionine biosynthesis via de novo pathway in Claviceps purpurea 20.1

Class: Amino-acid biosynthesis. Proteins placed by automatic annotation (unreviewed entries).

Sub-pathway: L-homoserine from L-aspartate
Step 2 of 3: aspartate-semialdehyde dehydrogenase (EC 1.2.1.11). Genes: CPUR_05153 (M1VWH9)
  L-aspartate 4-semialdehyde + phosphate + NADP(+) = 4-phospho-L-aspartate + NADPH + H(+) [RHEA:24284]
Step 3 of 3: homoserine dehydrogenase (EC 1.1.1.3). Genes: CPUR_04240 (M1VVZ7)
  L-homoserine + NADP(+) = L-aspartate 4-semialdehyde + NADPH + H(+) [RHEA:15761]

Not placed at a step:
Other members. Genes: CPUR_00363 (M1W929)
